A KEGG organism pathway
Organism: Streptococcus zhangguiae (Prokaryotes > Bacteria > Bacilli > Streptococcus)
The steps and any description are KEGG's general ones. This genome's genes are matched to them by orthology.
Only part of this genome's gene assignments is listed here.

[Reactions]
L-Selenocysteine => L-Alanine + Hydrogen selenide. L-Selenocysteine + Reduced acceptor <=> Hydrogen selenide + L-Alanine + Acceptor (R03599, EC 4.4.1.16). Catalysed by cysteine desulfurase / selenocysteine lyase: J5M87_01820.
L-Selenocysteine => L-Selenocystathionine. O-Phosphorylhomoserine + L-Selenocysteine <=> L-Selenocystathionine + Orthophosphate (R04944, EC 2.5.1.48). Catalysed by cystathionine gamma-synthase: J5M87_07095.
L-Selenocystathionine => Selenohomocysteine. L-Selenocystathionine + H2O <=> Selenohomocysteine + Ammonia + Pyruvate (R04941, EC 4.4.1.13). Catalysed by cysteine-S-conjugate beta-lyase: J5M87_05610, J5M87_07090.
Selenohomocysteine => L-Selenomethionine. Selenohomocysteine + 5-Methyltetrahydropteroyltri-L-glutamate <=> L-Selenomethionine + Tetrahydropteroyltri-L-glutamate (R09365, EC 2.1.1.14). Catalysed by 5-methyltetrahydropteroyltriglutamate--homocysteine methyltransferase: metE (J5M87_07840).
L-Selenomethionine => Selenomethionyl-tRNA(Met). ATP + L-Selenomethionine + tRNA(Met) <=> AMP + Diphosphate + Selenomethionyl-tRNA(Met) (R04773, EC 6.1.1.10). Catalysed by methionyl-tRNA synthetase: metG (J5M87_07505).
L-Selenocysteine => L-Selenocystathionine. O-Succinyl-L-homoserine + L-Selenocysteine <=> L-Selenocystathionine + Succinate (R04946, EC 2.5.1.48). Catalysed by cystathionine gamma-synthase: J5M87_07095.
Selenite => Hydrogen selenide. Hydrogen selenide + 3 NADP+ + 3 H2O <=> Selenite + 3 NADPH + 5 H+ (R03596, EC 1.8.1.9). Catalysed by thioredoxin reductase (NADPH): trxB (J5M87_06785), trxB (J5M87_07700).
Methylselenic acid => Methaneselenol. 2 NADPH + 2 H+ + Methylselenic acid <=> 2 NADP+ + 2 H2O + Methaneselenol (R09372, EC 1.8.1.9). Catalysed by thioredoxin reductase (NADPH): trxB.

Name of this pathway: Selenocompound metabolism - Streptococcus zhangguiae
KEGG pathway szg00450
Class: Metabolism > Metabolism of other amino acids
